Aminobenzoate degradation - Desulfosudis oleivorans
KEGG pathway dol00627
Organism: Desulfosudis oleivorans (Prokaryotes > Bacteria > Thermodesulfobacteriota > Desulfosudis)
Genes are placed on KEGG's reference pathway by orthology. The organism may not use every step.
Class: Metabolism > Xenobiotics biodegradation and metabolism

Reactions:
Benzoyl phosphate => Benzoate. Benzoyl phosphate + H2O <=> Benzoate + Orthophosphate (R01421, EC 3.6.1.7). Catalysed by acylphosphatase: Dole_1716.
Phenol => 4-Hydroxybenzoate. 4-Hydroxybenzoate <=> Phenol + CO2 (R01238, EC 4.1.1.61). Catalysed by flavin prenyltransferase: Dole_3211.
Benzamide => Benzoate. Benzamide + H2O <=> Benzoate + Ammonia (R05590, EC 3.5.1.4). Catalysed by amidase: Dole_0166, Dole_1076, Dole_2535.
